EMBL GEMs Desulfocurvus vexinensis DSM 17965: Murein Recycling
Organism: Desulfocurvus vexinensis DSM 17965
11 reactions and 14 genes.
The model file names no subsystems; reactions are grouped by the subsystem or pathway that their identifiers have in BiGG, VMH, KEGG or MetaCyc, so a group may be only a fragment of its pathway.

1. Murein D,D-endopeptidase (murein4px4px4p) (periplasm) (MDDEP4pp)
   H2O + Three disacharide linked murein units (tetrapeptide crosslinked tetrapeptide (A2pm->D-ala) & tetrapeptide corsslinked tetrapeptide (A2pm->D-ala)) (middle of chain) => Three disacharide linked murein units (tetrapeptide crosslinked tetrapeptide (A2pm->D-ala), one uncrosslinked tetrapaptide) (middle of chain)  (periplasm)

2. Murein lytic transglycosylase (murein4px4p4p) (periplasm) (MLTGY4pp)
   Three disacharide linked murein units (tetrapeptide crosslinked tetrapeptide (A2pm->D-ala), one uncrosslinked tetrapaptide) (middle of chain) => N-Acetyl-D-glucosamine(anhydrous)N-Acetylmuramyl-tetrapeptide + Two disacharide linked murein units, tetrapeptide corsslinked tetrapeptide (A2pm->D-ala) (middle of chain)  (periplasm)
   Genes: WP_028586881.1 or WP_028587520.1 or WP_035251099.1 or WP_051445293.1 or WP_084457777.1 or WP_084457821.1 or WP_084458069.1

3. N-Acetyl-D-glucosamine(anhydrous)N-Acetylmuramyl-tetrapeptide amidase (periplasm) (AGM4PApp)
   N-Acetyl-D-glucosamine(anhydrous)N-Acetylmuramyl-tetrapeptide + H2O => L-alanine-D-glutamate-meso-2,6-diaminoheptanedioate-D-alanine + N-Acetyl-D-glucosamine(anhydrous)N-Acetylmuramic acid  (periplasm)
   Genes: WP_051444901.1

4. Tetrapeptide L,D-carboxypeptidase (periplasm) (4PCPpp)
   L-alanine-D-glutamate-meso-2,6-diaminoheptanedioate-D-alanine + H2O => L-alanine-D-glutamate-meso-2,6-diaminoheptanedioate + D-Alanine  (periplasm)

5. Murein D,D-endopeptidase (murein4px4p) (periplasm) (MDDEP1pp)
   H2O + Two disacharide linked murein units, tetrapeptide corsslinked tetrapeptide (A2pm->D-ala) (middle of chain) => Two linked disacharide tetrapeptide murein units (uncrosslinked, middle of chain)  (periplasm)

6. Murein lytic transglycosylase (murein4p4p) (periplasm) (MLTGY1pp)
   Two linked disacharide tetrapeptide murein units (uncrosslinked, middle of chain) => 2 N-Acetyl-D-glucosamine(anhydrous)N-Acetylmuramyl-tetrapeptide  (periplasm)
   Genes: WP_028586881.1 or WP_028587520.1 or WP_035251099.1 or WP_051445293.1 or WP_084457777.1 or WP_084457821.1 or WP_084458069.1

7. Murein L,D-endopeptidase (murein3px3p) (periplasm) (MLDEP1pp)
   H2O + Two disacharide linked murein units, tripeptide crosslinked tripeptide (A2pm->A2pm) (middle of chain) => Two linked disacharide tripeptide murein units (uncrosslinked, middle of chain)  (periplasm)
   Genes: WP_028586751.1 or WP_028586816.1 or WP_028587036.1 or WP_028588678.1 or WP_035251309.1 or WP_051445378.1

8. Murein lytic transglycosylase (murein3p3p) (periplasm) (MLTGY3pp)
   Two linked disacharide tripeptide murein units (uncrosslinked, middle of chain) => 2 N-Acetyl-D-glucosamine(anhydrous)N-Acetylmuramyl-tripeptide  (periplasm)
   Genes: WP_028586881.1 or WP_028587520.1 or WP_035251099.1 or WP_051445293.1 or WP_084457777.1 or WP_084457821.1 or WP_084458069.1

9. N-Acetyl-D-glucosamine(anhydrous)N-Acetylmuramyl-tripeptide amidase (periplasm) (AGM3PApp)
   N-Acetyl-D-glucosamine(anhydrous)N-Acetylmuramyl-tripeptide + H2O => L-alanine-D-glutamate-meso-2,6-diaminoheptanedioate + N-Acetyl-D-glucosamine(anhydrous)N-Acetylmuramic acid  (periplasm)
   Genes: WP_051444901.1

10. Murein L,D-endopeptidase (murein5px3p) (periplasm) (MLDEP2pp)
   H2O + Two disacharide linked murein units, pentapeptide corsslinked tripeptide (A2pm->A2pm) (middle of chain) => Two linked disacharide pentapeptide and tripeptide murein units (uncrosslinked, middle of chain)  (periplasm)
   Genes: WP_028586751.1 or WP_028586816.1 or WP_028587036.1 or WP_028588678.1 or WP_035251309.1 or WP_051445378.1

11. Murein lytic transglycosylase (murein4p3p) (periplasm) (MLTGY2pp)
   Two linked disacharide tetrapeptide and tripeptide murein units (uncrosslinked, middle of chain) => N-Acetyl-D-glucosamine(anhydrous)N-Acetylmuramyl-tripeptide + N-Acetyl-D-glucosamine(anhydrous)N-Acetylmuramyl-tetrapeptide  (periplasm)
   Genes: WP_028586881.1 or WP_028587520.1 or WP_035251099.1 or WP_051445293.1 or WP_084457777.1 or WP_084457821.1 or WP_084458069.1

Genes: WP_051444901.1, WP_028586751.1, WP_028586816.1, WP_028587036.1, WP_028588678.1, WP_035251309.1, WP_051445378.1, WP_028586881.1, WP_028587520.1, WP_035251099.1, WP_051445293.1, WP_084457777.1, WP_084457821.1, WP_084458069.1